Organism: Polynucleobacter asymbioticus QLW-P1DMWA-1. Proteins placed by automatic annotation (unreviewed entries).

Member: preQ1 synthase (EC 1.7.1.13). Genes: queF (Pnuc_1902, A4T050)
  7-aminomethyl-7-carbaguanine + 2 NADP(+) = 7-cyano-7-carbaguanine + 2 NADPH + 3 H(+) [RHEA:13409]
Member: tRNA-guanosine(34) preQ1 transglycosylase (EC 2.4.2.29). Genes: tgt (Pnuc_1789, A4SZT8)
  7-aminomethyl-7-carbaguanine + guanosine(34) in tRNA = 7-aminomethyl-7-carbaguanosine(34) in tRNA + guanine [RHEA:24104]
Member: epoxyqueuosine reductase (EC 1.17.99.6). Genes: queG (Pnuc_0597, A4SWF1)
  epoxyqueuosine(34) in tRNA + AH2 = queuosine(34) in tRNA + A + H2O [RHEA:32159]

Pathway: tRNA-queuosine biosynthesis (trna modification) in Polynucleobacter asymbioticus QLW-P1DMWA-1.
